Organism: Alloprevotella tannerae ATCC 51259
Category: Metabolite Pathway / Metabolic
Propagated by homology from SMP0000943

## Reactions among these elements
1. 2-Aminoacrylic acid => 2-iminopropanoate
2. 2-iminopropanoate + Water + Hydrogen Ion => Ammonium + Pyruvic acid
3. Adenosine triphosphate + Adenosine phosphosulfate => Adenosine diphosphate + Phosphoadenosine phosphosulfate; catalyst: Adenylyl-sulfate kinase

## Compounds and other labels in the diagram
2-Aminoacrylic acid; 2-iminopropanoate; Acetic acid; Adenosine 3',5'-diphosphate; Adenosine phosphosulfate; Aminoacetaldehyde; Ammonium; Cyanide; Disulfide ; Flavin Mononucleotide; FMNH2; Hydrogen sulfide;  isethionate; L-Cysteine; Magnesium; NADP; NADPH; O-Acetylserine; oxidized thioredoxin ; Oxoglutaric acid; Phosphoadenosine phosphosulfate; Protein; Pyridine; Pyridoxal 5'-phosphate; Pyruvate; Pyruvic acid; reduced thioredoxin; Succinic acid; Sulfate; Sulfite; Taurine; Tetrahydrofolate; Thiocyanate; Thiosulfate; Betaine aldehyde

## Description
The sulfur metabolism pathway starts in three possible ways. The first is the uptake of sulfate through an active transport reaction via a sulfate transport system containing an ATP-binding protein which hydrolyses ATP. Sulfate is converted by the sulfate adenylyltransferase enzymatic complex to adenosine phosphosulfate through the addition of adenine from a molecule of ATP, along with one phosphate group. Adenosine phosphosulfate is further converted to phoaphoadenosine phosphosulfate through an ATP hydrolysis and dehydrogenation reaction by the adenylyl-sulfate kinase. Phoaphoadenosine phosphosulfate is finally dehydrogenated and converted to sulfite by phosphoadenosine phosphosulfate reductase. This reaction requires magnesium, and adenosine 3',5'-diphosphate is the bi-product. A thioredoxin is also oxidized. Sulfite can also be produced from the dehydrogenation of cyanide along with the conversion of thiosulfate to thiocyanate by the thiosulfate sulfurtransferase enzymatic complex. Sulfite next undergoes a series of reactions that lead to the production of pyruvic acid, which is a precursor for pathways such as gluconeogenesis. The first reaction in this series is the conversion of sulfite to hydrogen sulfide through hygrogenation and the deoxygenation of sulfite to form a water molecule. The reaction is catalyzed by the sulfite reductase [NADPH] flavoprotein alpha and beta components. Siroheme, 4Fe-4S, flavin mononucleotide, and FAD function as cofactors or prosthetic groups. Hydrogen sulfide next undergoes dehydrogenation in a reversible reaction to form L-Cysteine and acetic acid, via the cysteine synthase complex and the coenzyme pyridoxal 5'-phosphate. L-Cysteine is dehydrogenated and converted to 2-aminoacrylic acid (a bronsted acid) and hydrogen sulfide(which may be reused) by a larger enzymatic complex composed of cysteine synthase A/B, protein malY, cystathionine-β-lyase, and tryptophanase, along with the coenzyme pyridoxal 5'-phosphate. 2-aminoacrylic acid isomerizes to 2-iminopropanoate, which along with a water molecule and a hydrogen ion is lastly converted to pyruvic acid and ammonium in a spontaneous fashion. The second possible initial starting point for sulfur metabolism is the import of taurine(an alternate sulfur source) into the cytoplasm via the taurine ABC transporter complex. Taurine, oxoglutaric acid, and oxygen are converted to sulfite by the alpha-ketoglutarate-dependent taurine dioxygenase. Carbon dioxide, succinic acid, and aminoacetaldehyde are bi-products of this reaction. Sulfite next enters pyruvic acid synthesis as already described. The third variant of sulfur metabolism starts with the import of an alkyl sulfate, in this case 1-butanesulfonate, into the cytoplasm via an aliphatic sulfonate ABC transporter complex which hydrolyses ATP. 1-butanesulfonate is dehydrogenated and along with oxygen is converted to sulfite and betaine aldehyde by the FMNH2-dependent alkanesulfonate monooxygenase enzyme. Water and flavin mononucleotide(which is used in a subsequent reaction as a prosthetic group) are also produced. Sulfite is next converted to pyruvic acid by the process already described.

Pathway: Sulfur Metabolism (Isethionate) (SMP0422657, PW436024)